Organism: Oxynema acuminatum PCC 6304. Proteins placed by automatic annotation (unreviewed entries).

Sub-pathway: heme O from protoheme
Step 1 of 1: heme o synthase (EC 2.5.1.141). Genes: ctaB (Oscil6304_4837, K9TQT0)
  heme b + (2E,6E)-farnesyl diphosphate + H2O = Fe(II)-heme o + diphosphate [RHEA:28070]

Pathway: heme O biosynthesis (porphyrin-containing compound metabolism) in Oxynema acuminatum PCC 6304.
